Organism: Oryza sativa Japonica Group
Source: MapMan bin assignment (MapMan store resource 541)

Genes assigned to this bin (5):
- LOC4345748 (serine/threonine-protein phosphatase PP1-like)
- LOC4340228 (serine/threonine-protein phosphatase PP1)
- LOC4331166 (serine/threonine-protein phosphatase PP1)
- LOC4332369 (serine/threonine-protein phosphatase PP1-like)
- LOC4326473 (serine/threonine-protein phosphatase PP1)

MapMan bin: Protein modification > phosphorylation > protein serine/threonine phosphatase superfamily > PPP Fe-Zn-dependent phosphatase families > PP1-class phosphatase complex > catalytic component
Identifier: 18.4.25.1.1.1
Parent bin: Protein modification > phosphorylation > protein serine/threonine phosphatase superfamily > PPP Fe-Zn-dependent phosphatase families > PP1-class phosphatase complex
